A KEGG organism pathway
Organism: Moschus berezovskii (Chinese forest musk deer) (Eukaryotes > Animals > Mammals > Artiodactyla)
The steps and any description are KEGG's general ones. This genome's genes are matched to them by orthology.

[Interactions and regulation (reference wiring, genes placed by orthology)]
- Key: -> activation, -| inhibition, => induced expression, =| repressed expression, --- binding, -+- dissociation, ..> indirect effect, -/- lost interaction, ... state change.
- TLR4/TLR2 -> MYD88
- TLR4/TLR2 -> NOS2 (indirect effect)
- MYD88 -> IRAK1/IRAK4
- IRAK1/IRAK4 -> TRAF6
- TRAF6 -> the complex of TAB1/TAB2 + MAP3K7
- the complex of TAB1/TAB2 + MAP3K7 -> NFKBIB/NFKBIA (phosphorylation, indirect effect)
- NFKBIB/NFKBIA -+- NFKB1/RELA
- NFKB1/RELA => IL1A; IL1B; IL12A/IL12B; TNF
- NOS2 -> Nitric oxide
- IL4 -| NOS2 (indirect effect)
- IL10 -| NOS2 (indirect effect)
- C3 --- CR1L
- CR1L -> PTGS2 (indirect effect)
- PTGS2 -> Prostaglandin E2
- C3 --- ITGAM/ITGB2
- ITGAM/ITGB2 -> PTGS2 (indirect effect)
- TGFB1/TGFB2/TGFB3 -| NOS2 (indirect effect)
- FCGR1A/129540978 [FCGR2A]/129540804 [FCGR3] -> MAPK12 group (MAPK12, MAPK11, MAPK13, MAPK14, 129545108 [P38]); PTGS2 (indirect effect)
- MAPK12 group => NOS2; IL12A/IL12B
- EEF1A1 group (EEF1A1, EEF1A2, 129542120 [EEF1A], 129545526 [EEF1A]) -> PTPN6
- PTPN6 -| MAPK1/MAPK3; JAK1/JAK2 (dephosphorylation)
- MAPK1/MAPK3 -> ELK1; JUN (phosphorylation)
- ELK1 => FOS
- JAK1/JAK2 -> STAT1 (phosphorylation)
- STAT1 => NOS2; IL12A/IL12B; 129543058 [MHC2] group (129543058 [MHC2], 129543060 [MHC2], 129543211 [MHC2], 129543214 [MHC2], 129543215 [MHC2], 129543218 [MHC2], 129543236 [MHC2], 129543392 [MHC2], 129543470 [MHC2], 129543574 [MHC2], 129543605 [MHC2], 129543630 [MHC2], 129543645 [MHC2], 129543651 [MHC2], 129543663 [MHC2], 129547512 [MHC2], 129547513 [MHC2], 129547514 [MHC2], 129557775 [MHC2])
- N-Acylsphingosine -| PRKCB
- N-Acylsphingosine -| MAPK1/MAPK3 (indirect effect)
- PRKCB -> the complex of NCF2 + NCF4 + NCF1
- PRKCB -> MAPK1/MAPK3 (phosphorylation)
- the complex of NCF2 + NCF4 + NCF1 -+- the complex of CYBB + CYBA
- IFNG --- the complex of IFNGR1 + IFNGR2
- the complex of IFNGR1 + IFNGR2 --- JAK1/JAK2
- the complex of IFNGR1 + IFNGR2 => MARCKSL1 (indirect effect)

[Genes]
- NFKB1 (129562101): nuclear factor NF-kappa-B p105 subunit isoform X1 [K02580]
- NFKBIB (129546849): NF-kappa-B inhibitor beta isoform X1 [K02581]
- TNF (129543262): tumor necrosis factor isoform X1 [K03156]
- TRAF6 (129554762): TNF receptor-associated factor 6 [K03175; EC 2.3.2.27]
- 129542120: LOW QUALITY PROTEIN: elongation factor 1-alpha 2-like [K03231]
- 129545526: elongation factor 1-alpha 1-like [K03231]
- EEF1A1 (129560969): elongation factor 1-alpha 1 [K03231]
- EEF1A2 (129561100): elongation factor 1-alpha 2 [K03231]
- C3 (129558674): complement C3 [K03990]
- CR1L (129551005): LOW QUALITY PROTEIN: complement component receptor 1-like protein [K04011]
- MAPK1 (129542485): mitogen-activated protein kinase 1 [K04371; EC 2.7.11.24]
- MAPK3 (129545501): mitogen-activated protein kinase 3 [K04371; EC 2.7.11.24]
- ELK1 (129564305): ETS domain-containing protein Elk-1 isoform X1 [K04375]
- FOS (129563123): protein c-Fos [K04379]
- IL1A (129539790): interleukin-1 alpha [K04383]
- TAB1 (129535825): TGF-beta-activated kinase 1 and MAP3K7-binding protein 1 [K04403]
- TAB2 (129560692): TGF-beta-activated kinase 1 and MAP3K7-binding protein 2 [K04404]
- MAP3K7 (129560795): mitogen-activated protein kinase kinase kinase 7 [K04427; EC 2.7.11.25]
- MAPK12 (129537071): mitogen-activated protein kinase 12 isoform X1 [K04441; EC 2.7.11.24]
- MAPK11 (129537073): mitogen-activated protein kinase 11 isoform X1 [K04441; EC 2.7.11.24]
- MAPK13 (129543604): mitogen-activated protein kinase 13 [K04441; EC 2.7.11.24]
- MAPK14 (129543888): mitogen-activated protein kinase 14 isoform X1 [K04441; EC 2.7.11.24]
- 129545108: mitogen-activated protein kinase 14-like [K04441; EC 2.7.11.24]
- JAK2 (129557601): tyrosine-protein kinase JAK2 [K04447; EC 2.7.10.2]
- JUN (129540610): transcription factor Jun [K04448]
- IL1B (129539906): interleukin-1 beta [K04519]
- IFNG (129536468): interferon gamma [K04687]
- MYD88 (129548144): myeloid differentiation primary response protein MyD88 [K04729]
- IRAK1 (129564634): interleukin-1 receptor-associated kinase 1 isoform X1 [K04730; EC 2.7.11.1]
- IRAK4 (129536594): interleukin-1 receptor-associated kinase 4 isoform X1 [K04733; EC 2.7.11.1]
- NFKBIA (129550521): NF-kappa-B inhibitor alpha [K04734]
- RELA (129548767): transcription factor p65 [K04735]
- IFNGR1 (129560886): interferon gamma receptor 1 isoform X1 [K05132]
- IFNGR2 (129552631): interferon gamma receptor 2 [K05133]
- IL12A (129551055): interleukin-12 subunit alpha [K05406]
- IL12B (129558692): interleukin-12 subunit beta isoform X1 [K05425]
- IL4 (129558702): interleukin-4 [K05430]
- IL10 (129551731): interleukin-10 isoform X1 [K05443]
- PTPN6 (129536849): tyrosine-protein phosphatase non-receptor type 6 isoform X1 [K05697; EC 3.1.3.48]
- ITGB1 (129557511): integrin beta-1 isoform X1 [K05719]
- ITGAM (129545565): integrin alpha-M [K06461]
- 129540804: low affinity immunoglobulin gamma Fc region receptor III-A isoform X1 [K06463]
- ITGB2 (129548626): integrin beta-2 [K06464]
- 129540978: low affinity immunoglobulin gamma Fc region receptor II-like isoform X1 [K06472]
- ITGA4 (129538089): integrin alpha-4 [K06483]
- FCGR1A (129541146): high affinity immunoglobulin gamma Fc receptor I [K06498]
- 129543058: DLA class II histocompatibility antigen, DR-1 beta chain-like [K06752]
- 129543060: HLA class II histocompatibility antigen, DR alpha chain [K06752]
- 129543211: rano class II histocompatibility antigen, A beta chain-like [K06752]
- 129543214: HLA class II histocompatibility antigen, DM alpha chain isoform X1 [K06752]
- 129543215: SLA class II histocompatibility antigen, DQ haplotype D alpha chain-like [K06752]
- 129543218: HLA class II histocompatibility antigen, DQ alpha 2 chain-like isoform X1 [K06752]
- 129543236: HLA class II histocompatibility antigen, DM beta chain isoform X1 [K06752]
- 129543392: SLA class II histocompatibility antigen, DQ haplotype D alpha chain-like [K06752]
- 129543470: HLA class II histocompatibility antigen, DO alpha chain-like [K06752]
- 129543574: SLA class II histocompatibility antigen, DQ haplotype D alpha chain-like [K06752]
- 129543605: boLa class II histocompatibility antigen, DQB*0101 beta chain-like [K06752]
- 129543630: boLa class II histocompatibility antigen, DQB*0101 beta chain [K06752]
- 129543645: DLA class II histocompatibility antigen, DR-1 beta chain-like isoform X1 [K06752]
- 129543651: HLA class II histocompatibility antigen, DO beta chain [K06752]
- 129543663: boLa class II histocompatibility antigen, DQB*0101 beta chain-like [K06752]
- 129547512: SLA class II histocompatibility antigen, DQ haplotype D alpha chain-like [K06752]
- 129547513: boLa class II histocompatibility antigen, DQB*0101 beta chain-like [K06752]
- 129547514: SLA class II histocompatibility antigen, DQ haplotype D alpha chain-like [K06752]
- 129557775: boLa class II histocompatibility antigen, DQB*0101 beta chain-like [K06752]
- CYBA (129547179): cytochrome b-245 light chain [K08009]
- NCF2 (129551303): neutrophil cytosol factor 2 isoform X1 [K08010]
- NCF1 (129545605): neutrophil cytosol factor 1 isoform X1 [K08011]
- NCF4 (129536900): neutrophil cytosol factor 4 [K08012]
- TLR2 (129542442): toll-like receptor 2 isoform X1 [K10159]
- TLR4 (129557207): toll-like receptor 4 [K10160]
- JAK1 (129541821): tyrosine-protein kinase JAK1 [K11217; EC 2.7.10.2]
- STAT1 (129537915): signal transducer and activator of transcription 1-alpha/beta [K11220]
- PTGS2 (129551280): prostaglandin G/H synthase 2 [K11987; EC 1.14.99.1]
- NOS2 (129540556): nitric oxide synthase, inducible isoform X1 [K13241; EC 1.14.13.39]
- TGFB1 (129546785): transforming growth factor beta-1 proprotein isoform X1 [K13375]
- TGFB2 (129551685): transforming growth factor beta-2 proprotein isoform X1 [K13376]
- TGFB3 (129562431): transforming growth factor beta-3 proprotein [K13377]
- MARCKSL1 (129537917): MARCKS-related protein [K13536]
- PRKCB (129545462): protein kinase C beta type isoform X1 [K19662; EC 2.7.11.13]
- CYBB (129564517): cytochrome b-245 heavy chain [K21421; EC 1.-.-.-]

This pathway is Leishmaniasis - Moschus berezovskii (Chinese forest musk deer).
KEGG pathway mbez05140
Class: Human Diseases > Infectious disease: parasitic
